Amino sugar and nucleotide sugar metabolism - Candidatus Moranella endobia PCIT
KEGG pathway men00520
Organism: Candidatus Moranella endobia PCIT (Prokaryotes > Bacteria > Enterobacteria > Moranella)
Genes are placed on KEGG's reference pathway by orthology. The organism may not use every step.
Only part of this genome's gene assignments is listed here.
Class: Metabolism > Glycan biosynthesis and metabolism

[Reactions]
alpha-D-Glucose 6-phosphate <=> beta-D-Fructose 6-phosphate (R02740, EC 5.3.1.9). Catalysed by glucose-6-phosphate isomerase: pgi (MEPCIT_116).
alpha-D-Glucose 6-phosphate <=> D-Fructose 6-phosphate (R13199, EC 5.3.1.9). Catalysed by glucose-6-phosphate isomerase: pgi.
D-Mannose => D-Mannose 6-phosphate. Protein N(pi)-phospho-L-histidine + D-Mannose <=> Protein histidine + D-Mannose 6-phosphate (R02630, EC 2.7.1.191). Catalysed by mannose PTS system EIIAB component: MEPCIT_159.
